MapMan bin: Protein homeostasis > proteolysis > serine-type peptidase activities > S49-class plastidial protease (SppA)
Species: Musa acuminata
Database: MapMan bin assignment (PLAZA 5.0)
Identifier: 19.4.2.5
Parent bin: Protein homeostasis > proteolysis > serine-type peptidase activities

Genes assigned to this bin (2):
- Ma09_g14090
- Ma08_g25320
